# Amino acid metabolism > degradation > arginine > arginase

Organism: Lonicera japonica
Source: MapMan bin assignment (PLAZA 5.0)

Genes assigned to this bin (1):
- Lj7A531T56

Identifier: 4.2.1.1
Parent bin: Amino acid metabolism > degradation > arginine
